L-alanine degradation via dehydrogenase pathway in Micrococcus luteus NCTC 2665

Class: Amino-acid degradation. Proteins placed by automatic annotation (unreviewed entries).

Sub-pathway: NH(3) and pyruvate from L-alanine
Step 1 of 1: alanine dehydrogenase (EC 1.4.1.1). Genes: Mlut_19910 (C5C6X7)
  L-alanine + NAD(+) + H2O = pyruvate + NH4(+) + NADH + H(+) [RHEA:18405]
